Organism: Halococcus hamelinensis 100A6. Proteins placed by automatic annotation (unreviewed entries).

Sub-pathway: (S)-dihydroorotate from bicarbonate
Step 1 of 3: carbamoyl-phosphate synthase (glutamine-hydrolyzing) (EC 6.3.5.5); glutaminase (EC 3.5.1.2). Genes: carA (C447_14014, M0LU85)
  hydrogencarbonate + L-glutamine + 2 ATP + H2O = carbamoyl phosphate + L-glutamate + 2 ADP + phosphate + 2 H(+) [RHEA:18633]
  L-glutamine + H2O = L-glutamate + NH4(+) [RHEA:15889]
Step 1 of 3: carbamoyl-phosphate synthase (glutamine-hydrolyzing) (EC 6.3.5.5); carbamoyl-phosphate synthase (ammonia) (EC 6.3.4.16). Genes: carB (C447_14029, M0LTG6)
  hydrogencarbonate + L-glutamine + 2 ATP + H2O = carbamoyl phosphate + L-glutamate + 2 ADP + phosphate + 2 H(+) [RHEA:18633]
  hydrogencarbonate + NH4(+) + 2 ATP = carbamoyl phosphate + 2 ADP + phosphate + 2 H(+) [RHEA:18029]
Step 2 of 3: aspartate carbamoyltransferase (EC 2.1.3.2). Genes: pyrB (C447_10165, M0LXB7)
  carbamoyl phosphate + L-aspartate = N-carbamoyl-L-aspartate + phosphate + H(+) [RHEA:20013]
Step 3 of 3: dihydroorotase (EC 3.5.2.3). Genes: pyrC (C447_04552, M0M2Y0)
  (S)-dihydroorotate + H2O = N-carbamoyl-L-aspartate + H(+) [RHEA:24296]

Sub-pathway: orotate from (S)-dihydroorotate (quinone route)
Step 1 of 1: dihydroorotate dehydrogenase (quinone) (EC 1.3.5.2). Genes: pyrD (C447_04407, M0M4B1)
  (S)-dihydroorotate + a quinone = orotate + a quinol [RHEA:30187]

Sub-pathway: UMP from orotate
Step 1 of 2: orotate phosphoribosyltransferase (EC 2.4.2.10). Genes: pyrE (C447_03431, M0M866)
  orotidine 5'-phosphate + diphosphate = orotate + 5-phospho-alpha-D-ribose 1-diphosphate [RHEA:10380]
Step 2 of 2: orotidine-5'-phosphate decarboxylase (EC 4.1.1.23). Genes: pyrF (C447_01580, M0MA73)
  orotidine 5'-phosphate + H(+) = UMP + CO2 [RHEA:11596]

Pathway: UMP biosynthesis via de novo pathway (pyrimidine metabolism) in Halococcus hamelinensis 100A6.
